Guanine degradation in Novacetimonas cocois

Class: Purine metabolism. Proteins placed by automatic annotation (unreviewed entries).

Sub-pathway: xanthine from guanine
Step 1 of 1: guanine deaminase (EC 3.5.4.3). Genes: guaD (NJLHNGOC_13805, A0A365YTG1)
  guanine + H2O + H(+) = xanthine + NH4(+) [RHEA:14665]
